Coenzyme F0 biosynthesis in Pseudonocardia alni

Class: Cofactor biosynthesis. Proteins placed by automatic annotation (unreviewed entries).

Member: 5-amino-6-(D-ribitylamino)uracil--L-tyrosine 4-hydroxyphenyl transferase (EC 2.5.1.147); 7,8-didemethyl-8-hydroxy-5-deazariboflavin synthase (EC 4.3.1.32). Genes: HDA37_003945 (A0A852W5A6)
  5-amino-6-(D-ribitylamino)uracil + L-tyrosine + S-adenosyl-L-methionine = 5-amino-5-(4-hydroxybenzyl)-6-(D-ribitylimino)-5,6-dihydrouracil + 2-iminoacetate + 5'-deoxyadenosine + L-methionine + H(+) [RHEA:55200]
  5-amino-5-(4-hydroxybenzyl)-6-(D-ribitylimino)-5,6-dihydrouracil + S-adenosyl-L-methionine = 7,8-didemethyl-8-hydroxy-5-deazariboflavin + 5'-deoxyadenosine + L-methionine + NH4(+) + H(+) [RHEA:55204]
